Organism: Ovis aries

Receptors in cell-cell communication lists:
- LGR4: listed by ConnectomeDB2025; inferred from the human pair; PMID 27064449
- TNFRSF11A: listed by ConnectomeDB2025; inferred from the human pair; PMID 11581298, 9367155

Ligand: TNFSF11